One subsystem of Gut microbiome atlas model msp_1661, a genome-scale metabolic model of unclassified Acholeplasmatales (metagenomic species pangenome msp_1661): 42 reactions.
The model file names no subsystems; reactions are grouped by the subsystem or pathway that their identifiers have in BiGG, VMH, KEGG or MetaCyc, so a group may be only a fragment of its pathway.

1. Cytidine-5'-monophosphate phosphohydrolase, EC 3.1.3.5, 3.1.3.5
   H2O + CMP => Phosphate + H+ + Cytidine  (cytosol)

2. ATP:cytidine 5'-phosphotransferase, EC 2.7.1.48
   ATP + Cytidine => ADP + CMP  (cytosol)

3. UTP:cytidine 5'-phosphotransferase, EC 2.7.1.48
   UTP + Cytidine => UDP + CMP  (cytosol)

4. GTP:cytidine 5'-phosphotransferase, EC 2.7.1.48
   GTP + Cytidine => GDP + CMP  (cytosol)

5. ITP:cytidine 5'-phosphotransferase, EC 2.7.1.48
   ITP + Cytidine => CMP + IDP  (cytosol)

6. Cytidine aminohydrolase, EC 3.5.4.5
   H2O + H+ + Cytidine => NH3 + Uridine  (cytosol)

7. ATP:uridine 5'-phosphotransferase, EC 2.7.1.48
   ATP + Uridine => ADP + UMP  (cytosol)

8. ATP:nucleoside-phosphate phosphotransferase, EC 2.7.4.4, 2.7.4.14, 2.7.4.22, 2.7.4.-
   ATP + UMP <=> ADP + UDP  (cytosol)

9. Uridine 5'-monophosphate phosphohydrolase, EC 3.1.3.5, 3.1.3.5
   H2O + UMP => Phosphate + H+ + Uridine  (cytosol)

10. UTP:uridine 5'-phosphotransferase, EC 2.7.1.48
   UTP + Uridine => UDP + UMP  (cytosol)

11. Orotidine-5'-phosphate carboxy-lyase, EC 4.1.1.23
   H+ + Orotidylic acid <=> CO2 + UMP  (cytosol)

12. GTP:uridine 5'-phosphotransferase, EC 2.7.1.48
   GTP + Uridine => GDP + UMP  (cytosol)

13. ITP:uridine 5'-phosphotransferase, EC 2.7.1.48
   ITP + Uridine => IDP + UMP  (cytosol)

14. Uridine:orthophosphate ribosyltransferase, EC 2.4.2.2, 2.4.2.3
   Phosphate + H+ + Uridine <=> Uracil + Ribose 1-phosphate  (cytosol)

15. UMP:pyrophosphate phosphoribosyltransferase, EC 2.4.2.9
   Uracil + PRPP => PPi + UMP  (cytosol)

16. deoxyuridine:orthophosphate 2-deoxy-D-ribosyltransferase, EC 2.4.2.1, 2.4.2.4, 2.4.2.23, 2.4.2.2
   Phosphate + H+ + Deoxyuridine <=> Uracil + deoxyribose-1-phosphate  (cytosol)

17. Thymidine:orthophosphate deoxyribosyltransferase, EC 2.4.2.4
   Phosphate + H+ + Thymidine <=> Thymine + deoxyribose-1-phosphate  (cytosol)

18. Cytidine:orthophosphate alpha-D-ribosyltransferase, EC 2.4.2.2
   Phosphate + H+ + Cytidine <=> Cytosine + Ribose 1-phosphate  (cytosol)

19. dGTP:uridine 5'-phosphotransferase, EC 2.7.1.48
   dGTP + Uridine => UMP + dGDP  (cytosol)

20. dUTP:uridine 5'-phosphotransferase, EC 2.7.1.48
   Uridine + dUTP => UMP + dUDP  (cytosol)

21. ATP:dTMP phosphotransferase, EC 2.7.4.4, 2.7.4.9
   ATP + dUMP <=> ADP + dUDP  (cytosol)

22. dGTP:cytidine 5'-phosphotransferase, EC 2.7.1.48
   dGTP + Cytidine => CMP + dGDP  (cytosol)

23. dUTP:cytidine 5'-phosphotransferase, EC 2.7.1.48
   dUTP + Cytidine => CMP + dUDP  (cytosol)

24. ATP:CMP phosphotransferase, EC 2.7.4.14
   ATP + CMP <=> ADP + CDP  (cytosol)

25. UTP:ammonia ligase(ADP-forming), EC 6.3.4.2
   ATP + NH3 + UTP <=> ADP + Phosphate + CTP + 2 H+  (cytosol)

26. UTP:ammonia ligase(ADP-forming), EC 6.3.4.2
   H2O + ATP + L-Glutamine + UTP => ADP + Phosphate + L-Glutamate + CTP + 2 H+  (cytosol)

27. Carbon-dioxide:L-glutamine amido-ligase (ADP-forming,, EC 6.3.5.5
   H2O + 2 ATP + L-Glutamine + H2CO3 => 2 ADP + Phosphate + L-Glutamate + H+ + Carbamoylphosphate  (cytosol)

28. Carbamoyl-phosphate:L-aspartate carbamoyltransferase, EC 2.1.3.2
   L-Aspartate + Carbamoylphosphate => Phosphate + 2 H+ + N-Carbamoyl-L-aspartate  (cytosol)

29. (S)-Dihydroorotate amidohydrolase, EC 3.5.2.3
   H2O + S-Dihydroorotate <=> H+ + N-Carbamoyl-L-aspartate  (cytosol)

30. (S)-Dihydroorotate:(acceptor) oxidoreductase, EC 1.3.1.14, 1.3.99.11, 1.3.3.2
   NADH + H+ + Orotate => NAD + S-Dihydroorotate  (cytosol)

31. Orotidine-5'-phosphate:pyrophosphate phosphoribosyltransferase, EC 2.4.2.10
   PRPP + Orotate => PPi + Orotidylic acid  (cytosol)

32. ATP:dTMP phosphotransferase, EC 2.7.4.12, 2.7.4.9
   ATP + dTMP <=> ADP + dTDP  (cytosol)

33. Deoxycytidine aminohydrolase, EC 3.5.4.14, 3.5.4.5
   H2O + H+ + Deoxycytidine => NH3 + Deoxyuridine  (cytosol)

34. ATP:deoxyuridine 5'-phosphotransferase, EC 2.7.1.21
   ATP + Deoxyuridine => ADP + dUMP  (cytosol)

35. 5'-nucleotidase (dUMP), EC 3.1.3.5, 3.1.3.5
   H2O + dUMP => Phosphate + H+ + Deoxyuridine  (cytosol)

36. 2',3'-Cyclic UMP 3'-nucleotidohydrolase, EC 3.1.4.16
   H2O + 2',3'-Cyclic UMP => 3'-UMP  (cytosol)

37. Uridine 3'-monophosphate phosphohydrolase, EC 3.1.3.6
   H2O + 3'-UMP => Phosphate + H+ + Uridine  (cytosol)

38. 2',3'-Cyclic CMP 3'-nucleotidohydrolase, EC 3.1.4.16
   H2O + 2',3'-Cyclic CMP => 3'-CMP  (cytosol)

39. Cytidine 3'-phosphate phosphohydrolase, EC 3.1.3.6
   H2O + 3'-CMP => Phosphate + H+ + Cytidine  (cytosol)

40. Ribonucleotide reductase: UTP, EC 1.17.4.2
   UTP + trdrd => H2O + dUTP + trdox  (cytosol)

41. dUTP nucleotidohydrolase, EC 3.6.1.19, 3.6.1.23
   H2O + dUTP => PPi + dUMP  (cytosol)

42. TRDR, EC 1.6.4.5, 1.8.1.9
   NADP + trdrd => NADPH + H+ + trdox  (cytosol)

Subsystem: Pyrimidine metabolism